L-methionine biosynthesis via de novo pathway in Thermococcus indicus

Class: Amino-acid biosynthesis. Proteins placed by automatic annotation (unreviewed entries).

Other members. Genes: metE (FH039_03395, A0A4Y5SJB1), FH039_02655 (A0A4Y5SMY4)
